# Cell wall organisation > pectin > homogalacturonan > modification and degradation

Organism: Manihot esculenta
Source: MapMan bin assignment (MapMan store resource 540)

Cell wall organisation > pectin > homogalacturonan > modification and degradation > pectin methylesterase (88):
- LOC110599801 (pectinesterase PPME1)
- LOC110601195 (probable pectinesterase/pectinesterase inhibitor 34)
- LOC110601231 (pectinesterase QRT1)
- LOC110601274 (probable pectinesterase 67)
- LOC110601796 (pectinesterase)
- LOC110602230 (pectinesterase)
- LOC110602516 (pectinesterase 31)
- LOC110602823 (pectinesterase)
- LOC110603002 (probable pectinesterase/pectinesterase inhibitor 12)
- LOC110603035 (probable pectinesterase 53)
- LOC110603059 (pectinesterase/pectinesterase inhibitor PPE8B)
- LOC110603138 (putative pectinesterase/pectinesterase inhibitor 45)
- LOC110604202 (pectinesterase)
- LOC110604380 (probable pectinesterase 68)
- LOC110604626 (pectinesterase)
- LOC110605002 (pectinesterase)
- LOC110607103 (pectinesterase PPME1)
- LOC110609252 (probable pectinesterase/pectinesterase inhibitor 61)
- LOC110609253 (probable pectinesterase/pectinesterase inhibitor 12)
- LOC110609486 (pectinesterase PPME1)
- LOC110609494 (pectinesterase PPME1)
- LOC110609509 (pectinesterase PPME1)
- LOC110609517 (putative pectinesterase 63)
- LOC110609704 (probable pectinesterase 53)
- LOC110610586 (pectinesterase)
- LOC110610616 (pectinesterase/pectinesterase inhibitor PPE8B)
- LOC110610654 (pectinesterase 3)
- LOC110610687 (putative pectinesterase/pectinesterase inhibitor 45)
- LOC110610843 (probable pectinesterase 29)
- LOC110610845 (probable pectinesterase 29)
- LOC110610881 (probable pectinesterase 29)
- LOC110610941 (probable pectinesterase 67)
- LOC110611067 (pectinesterase)
- LOC110611132 (putative pectinesterase/pectinesterase inhibitor 28)
- LOC110612775 (probable pectinesterase/pectinesterase inhibitor 7)
- LOC110612782 (pectinesterase)
- LOC110612870 (probable pectinesterase/pectinesterase inhibitor 35)
- LOC110613334 (putative pectinesterase 11)
- LOC110613505 (pectinesterase)
- LOC110614498 (pectinesterase PPME1)
- LOC110614504 (probable pectinesterase 66)
- LOC110615287 (pectinesterase 2)
- LOC110615288 (probable pectinesterase/pectinesterase inhibitor 36)
- LOC110616991 (probable pectinesterase/pectinesterase inhibitor 59)
- LOC110617812 (pectinesterase PPME1)
- LOC110618431 (probable pectinesterase/pectinesterase inhibitor 46)
- LOC110618941 (pectinesterase PPME1)
- LOC110619206 (pectinesterase)
- LOC110619223 (pectinesterase)
- LOC110619559 (pectinesterase)
- LOC110619560 (pectinesterase)
- LOC110620705 (probable pectinesterase/pectinesterase inhibitor 17)
- LOC110620714 (probable pectinesterase 15)
- LOC110620868 (putative pectinesterase/pectinesterase inhibitor 22)
- LOC110621568 (probable pectinesterase/pectinesterase inhibitor 21)
- LOC110621650 (pectinesterase)
- LOC110621799 (probable pectinesterase/pectinesterase inhibitor 20)
- LOC110623352 (probable pectinesterase 29)
- LOC110623591 (pectinesterase)
- LOC110623596 (probable pectinesterase 8)
- LOC110624735 (pectinesterase)
- LOC110624984 (pectinesterase 2)
- LOC110624986 (pectinesterase 2)
- LOC110624987 (pectinesterase 2)
- LOC110625618 (putative pectinesterase 11)
- LOC110626821 (pectinesterase 3)
- LOC110626918 (pectinesterase)
- LOC110627286 (probable pectinesterase/pectinesterase inhibitor 51)
- LOC110627331 (probable pectinesterase/pectinesterase inhibitor 51)
- LOC110627395 (probable pectinesterase 53)
- LOC110627987 (probable pectinesterase/pectinesterase inhibitor 51)
- LOC110629063 (probable pectinesterase/pectinesterase inhibitor 51)
- LOC110630683 (pectinesterase PPME1)
- LOC110631056 (pectinesterase PPME1)
- LOC122723774 (pectinesterase PPME1-like)
- LOC122724066 (pectinesterase PPME1-like)
- manes.01g229600
- manes.01g229700
- manes.02g048500
- manes.02g213000
- manes.04g060900
- manes.05g013800
- manes.06g129400
- manes.10g064200
- manes.11g086200
- manes.14g041700
- manes.s112400
- manes.s112800

Cell wall organisation > pectin > homogalacturonan > modification and degradation > pectin methylesterase inhibitor (32):
LOC110610058 LOC110624983 LOC110618184 LOC110614183 LOC110614651 LOC110624989 LOC110608684 LOC110610858 LOC110615289 LOC110616133 LOC110630937 LOC110603434 LOC110621569 LOC110621691 LOC110612100 manes.01g074900 LOC110617094 LOC110600426 LOC110599991 LOC110609129 LOC110616993 LOC110610417 LOC110616472 LOC110624985 LOC110602231
LOC110600296 LOC110607308 LOC110602376 LOC110630650 LOC110602044 LOC110605004 LOC110623348

Identifier: 21.3.1.2
Parent bin: Cell wall organisation > pectin > homogalacturonan
Child terms with annotated genes: Cell wall organisation > pectin > homogalacturonan > modification and degradation > pectin methylesterase (88); Cell wall organisation > pectin > homogalacturonan > modification and degradation > pectin methylesterase inhibitor (32)
